Peroxisomal fatty acid beta-oxidation in Aureobasidium subglaciale EXF-2481

Class: Lipid metabolism. Proteins placed by automatic annotation (unreviewed entries).

Member: acyl-CoA oxidase (EC 1.3.3.6). Genes: AUEXF2481DRAFT_26646 (A0A074YQ27)
  a 2,3-saturated acyl-CoA + O2 = a (2E)-enoyl-CoA + H2O2 [RHEA:38959]
